Ribosome - Bacillus paramobilis
KEGG pathway bpam03010
Organism: Bacillus paramobilis (Prokaryotes > Bacteria > Bacilli > Bacillus)
Derived from the reference map by orthology, which does not show that the pathway is active here.
Only part of this genome's gene assignments is listed here.
Class: Genetic Information Processing > Translation

## Genes
* rplJ (AABL52_26470): large subunit ribosomal protein L10 [K02864]
* rplK (AABL52_26480): large subunit ribosomal protein L11 [K02867]
* rplN (AABL52_26365): large subunit ribosomal protein L14 [K02874]
* rplO (AABL52_26320): large subunit ribosomal protein L15 [K02876]
* rplP (AABL52_26380): large subunit ribosomal protein L16 [K02878]
* rplR (AABL52_26335): large subunit ribosomal protein L18 [K02881]
* rplT (AABL52_04665): large subunit ribosomal protein L20 [K02887]
* rplU (AABL52_05240): large subunit ribosomal protein L21 [K02888]
* rplW (AABL52_26405): large subunit ribosomal protein L23 [K02892]
* rplX (AABL52_26360): large subunit ribosomal protein L24 [K02895]
* rpmA (AABL52_05250): large subunit ribosomal protein L27 [K02899]
* rpmB (AABL52_08210): large subunit ribosomal protein L28 [K02902]
* rpmC (AABL52_26375): large subunit ribosomal protein L29 [K02904]
* rplC (AABL52_26415): large subunit ribosomal protein L3 [K02906]
* rpmD (AABL52_26325): large subunit ribosomal protein L30 [K02907]
* rpmG (AABL52_05740): large subunit ribosomal protein L33 [K02913]
* rpmG (AABL52_06110): large subunit ribosomal protein L33 [K02913]
* rpmG (AABL52_26495): large subunit ribosomal protein L33 [K02913]
* rpmH (AABL52_00015): large subunit ribosomal protein L34 [K02914]
* rpmJ (AABL52_26295): large subunit ribosomal protein L36 [K02919]
* rplE (AABL52_26355): large subunit ribosomal protein L5 [K02931]
* rplL (AABL52_26465): large subunit ribosomal protein L7/L12 [K02935]
* rplI (AABL52_00110): large subunit ribosomal protein L9 [K02939]
* rpsA (AABL52_19380): small subunit ribosomal protein S1 [K02945]
* rpsL (AABL52_26440): small subunit ribosomal protein S12 [K02950]
* rpsM (AABL52_26290): small subunit ribosomal protein S13 [K02952]
* rpsN (AABL52_26350): small subunit ribosomal protein S14 [K02954]
* rpsP (AABL52_08280): small subunit ribosomal protein S16 [K02959]
* rpsQ (AABL52_26370): small subunit ribosomal protein S17 [K02961]
* rpsR (AABL52_00095): small subunit ribosomal protein S18 [K02963]
* rpsS (AABL52_26395): small subunit ribosomal protein S19 [K02965]
* rpsB (AABL52_08365): small subunit ribosomal protein S2 [K02967]
* rpsU (AABL52_05905): small subunit ribosomal protein S21 [K02970]
* rpsC (AABL52_26385): small subunit ribosomal protein S3 [K02982]
* rpsD (AABL52_04225): small subunit ribosomal protein S4 [K02986]
* rpsE (AABL52_26330): small subunit ribosomal protein S5 [K02988]
* rpsF (AABL52_00085): small subunit ribosomal protein S6 [K02990]
* rpsG (AABL52_26435): small subunit ribosomal protein S7 [K02992]
* rpsH (AABL52_26345): small subunit ribosomal protein S8 [K02994]
* rpsI (AABL52_26245): small subunit ribosomal protein S9 [K02996]
